# Sevir.9G514300 targets

Organism: Setaria viridis
Source: PlantRegMap
Method: promoter scan with the factor's binding motif, no further support

Genes with the motif in their promoter (192):
Sevir.1G001600, Sevir.1G028500, Sevir.1G039600, Sevir.1G043900, Sevir.1G060000, Sevir.1G069400, Sevir.1G079900, Sevir.1G176100, Sevir.1G180400, Sevir.1G215100, Sevir.1G229100, Sevir.1G258700, Sevir.1G287000, Sevir.1G296800, Sevir.1G303300, Sevir.1G307300, Sevir.1G313700, Sevir.1G365500, Sevir.1G366700, Sevir.2G018300, Sevir.2G028300, Sevir.2G055300, Sevir.2G059600, Sevir.2G096300, Sevir.2G117000,
Sevir.2G120900, Sevir.2G121600, Sevir.2G168700, Sevir.2G175000, Sevir.2G175600, Sevir.2G176200, Sevir.2G221400, Sevir.2G245900, Sevir.2G259200, Sevir.2G259800, Sevir.2G265300, Sevir.2G347800, Sevir.2G347900, Sevir.2G423500, Sevir.2G443200, Sevir.2G447500, Sevir.3G005300, Sevir.3G014400, Sevir.3G027700, Sevir.3G036100, Sevir.3G080000, Sevir.3G109700, Sevir.3G138300, Sevir.3G158000, Sevir.3G164200,
Sevir.3G196900, Sevir.3G197000, Sevir.3G205600, Sevir.3G219800, Sevir.3G222400, Sevir.3G233500, Sevir.3G250700, Sevir.3G260600, Sevir.3G293400, Sevir.3G366000, Sevir.3G388500, Sevir.3G412800, Sevir.3G415700, Sevir.4G006700, Sevir.4G048800, Sevir.4G059300, Sevir.4G077500, Sevir.4G090800, Sevir.4G091000, Sevir.4G134800, Sevir.4G159900, Sevir.4G178300, Sevir.4G185100, Sevir.4G189800, Sevir.4G200500,
Sevir.4G215700, Sevir.4G230400, Sevir.4G251900, Sevir.4G256300, Sevir.4G304800, Sevir.5G010600, Sevir.5G040200, Sevir.5G094500, Sevir.5G134600, Sevir.5G251500, Sevir.5G260200, Sevir.5G263800, Sevir.5G306400, Sevir.5G313000, Sevir.5G313100, Sevir.5G320300, Sevir.5G333900, Sevir.5G359500, Sevir.5G362600, Sevir.5G388900, Sevir.5G423300, Sevir.5G442600, Sevir.5G445500, Sevir.6G028200, Sevir.6G039400,
Sevir.6G063900, Sevir.6G074400, Sevir.6G076100, Sevir.6G101200, Sevir.6G128600, Sevir.6G129800, Sevir.6G151400, Sevir.6G152100, Sevir.6G158700, Sevir.6G168400, Sevir.6G175200, Sevir.6G177800, Sevir.6G207100, Sevir.6G209800, Sevir.6G231500, Sevir.6G251500, Sevir.7G011600, Sevir.7G027200, Sevir.7G035700, Sevir.7G049500, Sevir.7G092600, Sevir.7G113900, Sevir.7G123400, Sevir.7G131700, Sevir.7G134000,
Sevir.7G135400, Sevir.7G173300, Sevir.7G177700, Sevir.7G179800, Sevir.7G187000, Sevir.7G189900, Sevir.7G193100, Sevir.7G232200, Sevir.7G317700, Sevir.8G007100, Sevir.8G023000, Sevir.8G036400, Sevir.8G039200, Sevir.8G039300, Sevir.8G057600, Sevir.8G075000, Sevir.8G076900, Sevir.8G082300, Sevir.8G088900, Sevir.8G091500, Sevir.8G093400, Sevir.8G118100, Sevir.8G190200, Sevir.8G192000, Sevir.8G193200,
Sevir.8G208600, Sevir.8G239300, Sevir.9G002400, Sevir.9G002500, Sevir.9G004100, Sevir.9G019000, Sevir.9G049300, Sevir.9G056200, Sevir.9G058100, Sevir.9G060500, Sevir.9G089400, Sevir.9G102300, Sevir.9G119100, Sevir.9G120400, Sevir.9G130700, Sevir.9G133600, Sevir.9G166600, Sevir.9G169200, Sevir.9G185900, Sevir.9G208100, Sevir.9G209100, Sevir.9G223000, Sevir.9G223800, Sevir.9G238500, Sevir.9G251900,
Sevir.9G253900, Sevir.9G339400, Sevir.9G341800, Sevir.9G389000, Sevir.9G389300, Sevir.9G395500, Sevir.9G405300, Sevir.9G412500, Sevir.9G437900, Sevir.9G456900, Sevir.9G462100, Sevir.9G462200, Sevir.9G478800, Sevir.9G494800, Sevir.9G520400, Sevir.9G524300, Sevir.9G537000
